Synthesis and degradation of ketone bodies in unclassified Oscillibacter (metagenomic species pangenome msp_0841)
Subsystem of Gut microbiome atlas model msp_0841, a genome-scale metabolic model of unclassified Oscillibacter (metagenomic species pangenome msp_0841). It holds 4 reactions.
The model file names no subsystems; reactions are grouped by the subsystem or pathway that their identifiers have in BiGG, VMH, KEGG or MetaCyc, so a group may be only a fragment of its pathway.

1. (S)-3-Hydroxy-3-methylglutaryl-CoA acetoacetate-lyase, EC 4.1.3.4
   HMG-CoA <-> Acetyl-CoA + Acetoacetate  (cytosol)

2. Succinyl-CoA:3-oxo-acid CoA-transferase, EC 2.8.3.5
   Succinyl-CoA + Acetoacetate <-> Succinate + Acetoacetyl-CoA  (cytosol)

3. (R)-3-Hydroxybutanoate:NAD+ oxidoreductase, EC 1.1.1.30
   NAD + (R)-3-Hydroxybutanoate <-> NADH + H+ + Acetoacetate  (cytosol)

4. Acetoacetate carboxy-lyase, EC 4.1.1.4
   H+ + Acetoacetate -> CO2 + Acetone  (cytosol)